5-phospho-alpha-D-ribose 1-diphosphate biosynthesis in Methanobacterium bryantii

Class: Metabolic intermediate biosynthesis. Proteins placed by automatic annotation (unreviewed entries).

Sub-pathway: 5-phospho-alpha-D-ribose 1-diphosphate from D-ribose 5-phosphate (route I)
Step 1 of 1: ribose-phosphate diphosphokinase (EC 2.7.6.1). Genes: prs (ASJ80_14460, A0A2A2H9F3)
  D-ribose 5-phosphate + ATP = 5-phospho-alpha-D-ribose 1-diphosphate + AMP + H(+) [RHEA:15609]
